Organism: Gossypium hirsutum
Source: MapMan bin assignment (PLAZA 5.0)

MuvB/DREAM regulatory complexes (37):
Gohir.A01G137695, Gohir.A01G174900, Gohir.A01G213600, Gohir.A02G047900, Gohir.A03G209600, Gohir.A05G024300, Gohir.A06G064200, Gohir.A06G094200, Gohir.A07G005200, Gohir.A07G112100, Gohir.A09G097800, Gohir.A09G146400, Gohir.A11G295300, Gohir.A11G316150, Gohir.A11G326500, Gohir.A13G108100, Gohir.A13G222042, Gohir.D01G126700, Gohir.D01G166000, Gohir.D01G202300, Gohir.D02G053000, Gohir.D02G231300, Gohir.D06G062800, Gohir.D06G093800, Gohir.D07G006900,
Gohir.D07G115600, Gohir.D09G097600, Gohir.D09G142100, Gohir.D11G311600, Gohir.D11G333150, Gohir.D11G333550, Gohir.D11G336600, Gohir.D11G345400, Gohir.D13G111100, Gohir.D13G223800, Gohir.D13G226150, Gohir.D13G227125

Key regulator (6):
Gohir.A05G399500, Gohir.A05G283400, Gohir.D04G016500, Gohir.D04G016400, Gohir.D05G284400, Gohir.A05G399400

Transcription factor (4):
Gohir.A09G024100, Gohir.D09G023300, Gohir.A08G095300, Gohir.D08G106800

Regulatory kinase (2):
Gohir.A11G115900, Gohir.D11G120800

Regulatory factor (4):
Gohir.A07G209100, Gohir.A07G209200, Gohir.D07G215000, Gohir.D07G215300

Regulatory helicase (2):
Gohir.A06G188300 Gohir.D06G194400

MapMan bin: Cell cycle organisation > cell cycle control > regulation
Identifier: 13.1.2
Parent bin: Cell cycle organisation > cell cycle control
Child terms with annotated genes: Cell cycle organisation > cell cycle control > regulation > MuvB/DREAM regulatory complexes (37); Cell cycle organisation > cell cycle control > regulation > key regulator (RBR) (6); Cell cycle organisation > cell cycle control > regulation > transcription factor (DEL) (4); Cell cycle organisation > cell cycle control > regulation > regulatory kinase (WEE1) (2); Cell cycle organisation > cell cycle control > regulation > regulatory factor (FBL17) (4); Cell cycle organisation > cell cycle control > regulation > regulatory helicase (RTEL) (2)
